A KEGG organism pathway
Organism: Macrococcoides bohemicum (Prokaryotes > Bacteria > Bacilli > Macrococcoides)
Derived from the reference map by orthology, which does not show that the pathway is active here.

Reaction sequence 1 (genes listed for only part of it)
1) CO2 + D-Ribulose 1,5-bisphosphate => 3-Phospho-D-glycerate. Reaction R00024. No gene is listed for this step.
2) 3-Phospho-D-glycerate => 3-Phospho-D-glyceroyl phosphate. ATP + 3-Phospho-D-glycerate <=> ADP + 3-Phospho-D-glyceroyl phosphate (R01512, EC 2.7.2.3). Catalysed by phosphoglycerate kinase: HT586_03895.
3) 3-Phospho-D-glyceroyl phosphate => D-Glyceraldehyde 3-phosphate. D-Glyceraldehyde 3-phosphate + Orthophosphate + NAD+ <=> 3-Phospho-D-glyceroyl phosphate + NADH + H+ (R01061, EC 1.2.1.12, 1.2.1.59). Catalysed by glyceraldehyde 3-phosphate dehydrogenase (phosphorylating): gap (HT586_03890); glyceraldehyde-3-phosphate dehydrogenase (NAD(P)+) (phosphorylating): HT586_08640. Alternatively: D-Glyceraldehyde 3-phosphate + Orthophosphate + NADP+ <=> 3-Phospho-D-glyceroyl phosphate + NADPH + H+ (R01063, EC 1.2.1.59). Catalysed by glyceraldehyde-3-phosphate dehydrogenase (NAD(P)+) (phosphorylating): HT586_08640.
4) D-Glyceraldehyde 3-phosphate <=> Glycerone phosphate (R01015, EC 5.3.1.1). Catalysed by triosephosphate isomerase (TIM): HT586_03900.
5) D-Glyceraldehyde 3-phosphate + Glycerone phosphate => D-Fructose 1,6-bisphosphate. D-Fructose 1,6-bisphosphate <=> Glycerone phosphate + D-Glyceraldehyde 3-phosphate (R01068, EC 4.1.2.13). Catalysed by fructose-bisphosphate aldolase, class II: HT586_11025.
6) D-Fructose 1,6-bisphosphate => D-Fructose 6-phosphate. D-Fructose 1,6-bisphosphate + H2O <=> D-Fructose 6-phosphate + Orthophosphate (R00762, EC 3.1.3.11). Catalysed by fructose-1,6-bisphosphatase II: glpX (HT586_11010).
7) D-Fructose 6-phosphate + D-Glyceraldehyde 3-phosphate <=> D-Erythrose 4-phosphate + D-Xylulose 5-phosphate (R01067, EC 2.2.1.1). Catalysed by transketolase: tkt (HT586_06325).
8) D-Erythrose 4-phosphate + Glycerone phosphate => Sedoheptulose 1,7-bisphosphate. Sedoheptulose 1,7-bisphosphate <=> Glycerone phosphate + D-Erythrose 4-phosphate (R01829, EC 4.1.2.13). Catalysed by fructose-bisphosphate aldolase, class II: HT586_11025.
9) From the product of step 7: D-Erythrose 4-phosphate + D-Fructose 6-phosphate => Sedoheptulose 7-phosphate + D-Glyceraldehyde 3-phosphate. Sedoheptulose 7-phosphate + D-Glyceraldehyde 3-phosphate <=> D-Erythrose 4-phosphate + D-Fructose 6-phosphate (R08575, EC 2.2.1.2). Catalysed by transaldolase: HT586_09360.
10) From the product of step 8: Sedoheptulose 1,7-bisphosphate => Sedoheptulose 7-phosphate. Reaction R01845. No gene is listed for this step.
11) Sedoheptulose 7-phosphate + D-Glyceraldehyde 3-phosphate <=> D-Ribose 5-phosphate + D-Xylulose 5-phosphate (R01641, EC 2.2.1.1). Catalysed by transketolase: tkt.
12) D-Ribose 5-phosphate <=> D-Ribulose 5-phosphate (R01056, EC 5.3.1.6). Catalysed by ribose 5-phosphate isomerase B: rpiB (HT586_10970).
13) From the product of step 11: D-Xylulose 5-phosphate => D-Ribulose 5-phosphate. D-Ribulose 5-phosphate <=> D-Xylulose 5-phosphate (R01529, EC 5.1.3.1). Catalysed by ribulose-phosphate 3-epimerase: HT586_05590.
14) D-Ribulose 5-phosphate => D-Ribulose 1,5-bisphosphate. Reaction R01523. No gene is listed for this step.

Further reactions
* Oxaloacetate => (S)-Malate. (S)-Malate + NAD+ <=> Oxaloacetate + NADH + H+ (R00342, EC 1.1.1.37). Catalysed by malate dehydrogenase: mdh (HT586_08670).
* Pyruvate => Phosphoenolpyruvate. ATP + Pyruvate + Orthophosphate <=> AMP + Phosphoenolpyruvate + Diphosphate (R00206, EC 2.7.9.1). Catalysed by pyruvate, orthophosphate dikinase: HT586_02155.
* Oxaloacetate => Phosphoenolpyruvate. ATP + Oxaloacetate <=> ADP + Phosphoenolpyruvate + CO2 (R00341, EC 4.1.1.49). Catalysed by phosphoenolpyruvate carboxykinase (ATP): pckA (HT586_09400).

This pathway is Carbon fixation in photosynthetic organisms - Macrococcoides bohemicum.
KEGG pathway mboe00710
Class: Metabolism > Energy metabolism
